Organism: Solanum lycopersicum
Source: PlantRegMap
Method: promoter motif matches that lie in conserved elements or pass the FunTFBS conservation filter

Targets with a functional binding site (FunTFBS) (20):
ACAT5 CHRD PEPC1 PEPC2 psi14A Solyc02g088600.2 Solyc04g054720.2 Solyc04g074980.2 Solyc05g045920.1 Solyc05g051290.2 Solyc06g054390.2 Solyc06g068220.2 Solyc06g073160.2 Solyc07g019640.1 Solyc07g025090.1 Solyc07g041830.2 Solyc07g065530.1 Solyc08g008310.2 Solyc12g017770.1 Solyc12g056240.1

Targets with a motif in a conserved element (51):
Solyc01g090210.2, Solyc02g084610.1, Solyc04g049260.1, Solyc12g010100.1, Solyc06g083000.1, Solyc09g050090.1, Solyc01g094410.2, Solyc08g029310.1, Solyc06g053620.2, Solyc01g007340.2, Solyc02g094400.2, Solyc02g070560.2, Solyc07g062130.2, Solyc11g012930.1, Solyc00g023700.2, Solyc03g117460.1, Solyc01g058020.2, Solyc01g094570.2, Solyc03g098010.2, TRM30, Solyc04g079880.2, Solyc11g018740.1, TRM30/34b, Solyc07g017650.2, Ls,
Solyc01g106270.1, Solyc02g083250.2, Solyc02g092060.1, Solyc12g038950.1, Solyc00g036530.1, Solyc01g005180.1, Solyc01g067230.2, Solyc05g018760.1, Solyc03g117450.1, Solyc01g016350.1, Solyc07g042960.1, rnalx, Solyc11g021130.1, Solyc12g088000.1, Solyc04g050190.2, Solyc09g089590.1, Solyc02g069690.1, Solyc05g043430.2, Solyc12g044290.1, Solyc03g082510.1, Solyc09g014300.2, Solyc02g068810.1, Solyc07g054300.2, Solyc04g049610.2, Solyc03g121420.2,
Solyc08g008200.1

Regulon: Solyc08g005260.1 targets
